Prostaglandin biosynthesis in Anolis carolinensis

Class: Lipid metabolism. Proteins placed by automatic annotation (unreviewed entries).

Member. Genes: ptgs1 (H9GIV7)
  (9Z,12Z)-octadecadienoate + AH2 + O2 = (13S)-hydroxy-(9Z,11E)-octadecadienoate + A + H2O [RHEA:75451]
  (9Z,12Z)-octadecadienoate + AH2 + O2 = (13R)-hydroxy-(9Z,11E)-octadecadienoate + A + H2O [RHEA:75455]
  (9Z,12Z)-octadecadienoate + AH2 + O2 = (9R)-hydroxy-(10E,12Z)-octadecadienoate + A + H2O [RHEA:75447]
  (9Z,12Z)-octadecadienoate + AH2 + O2 = (9S)-hydroxy-(10E,12Z)-octadecadienoate + A + H2O [RHEA:75459]
Member. Genes: ptgs2 (H9G4Z6), ptgs1 (A0A803SQ73)
  (9Z,12Z)-octadecadienoate + AH2 + O2 = (9S)-hydroxy-(10E,12Z)-octadecadienoate + A + H2O [RHEA:75459]
  (9Z,12Z)-octadecadienoate + AH2 + O2 = (13S)-hydroxy-(9Z,11E)-octadecadienoate + A + H2O [RHEA:75451]
  (9Z,12Z)-octadecadienoate + AH2 + O2 = (13R)-hydroxy-(9Z,11E)-octadecadienoate + A + H2O [RHEA:75455]
  (9Z,12Z)-octadecadienoate + AH2 + O2 = (9R)-hydroxy-(10E,12Z)-octadecadienoate + A + H2O [RHEA:75447]
